superpathway of pyrimidine ribonucleotides de novo biosynthesis

Organism: Solanum melongena
Source: EggplantCyc enzyme list, placed on PMN pathways by enzyme name (computationally predicted pathway/genome database)

Steps:
[UMP biosynthesis I]
1. 2 ATP + L-glutamine + hydrogen carbonate + H2O => L-glutamate + carbamoyl phosphate + 2 ADP + phosphate + 2 H+ (EC 6.3.5.5; CARBPSYN-RXN)
   enzyme: carbamoyl phosphate synthetase, encoded by SME2.5_00411.1_G00012.1, SME2.5_00019.1_G00025.1, SME2.5_00036.1_G00006.1
2. L-aspartate + carbamoyl phosphate => H+ + N-carbamoyl-L-aspartate + phosphate (EC 2.1.3.2; ASPCARBTRANS-RXN)
   enzyme: aspartate carbamoyltransferase, encoded by SME2.5_01224.1_G00005.1
3. H+ + N-carbamoyl-L-aspartate => (S)-dihydroorotate + H2O (EC 3.5.2.3; DIHYDROOROT-RXN)
   enzyme: dihydroorotase, encoded by SME2.5_01789.1_G00004.1
4. an electron-transfer quinone + (S)-dihydroorotate [in] => an electron-transfer quinol + orotate [in] (EC 1.3.5.2; DIHYDROOROTATE-DEHYDROGENASE-RXN; location: inner membrane (sensu Gram-negative Bacteria))
   enzyme: dihydroorotate dehydrogenase, encoded by SME2.5_16488.1_G00001.1, SME2.5_03875.1_G00006.1, SME2.5_05511.1_G00003.1, SME2.5_06552.1_G00002.1
5. 5-phospho-α-D-ribose 1-diphosphate + orotate => orotidine 5'-phosphate + diphosphate (EC 2.4.2.10; OROPRIBTRANS-RXN)
   enzyme: orotate phosphoribosyltransferase, encoded by SME2.5_13120.1_G00001.1, SME2.5_23989.1_G00001.1, SME2.5_09582.1_G00001.1, SME2.5_00028.1_G00008.1
6. orotidine 5'-phosphate + H+ => UMP + CO2 (EC 4.1.1.23; OROTPDECARB-RXN)
   enzyme: orotidine-5'-phosphate decarboxylase, encoded by SME2.5_13120.1_G00001.1, SME2.5_23989.1_G00001.1, SME2.5_09582.1_G00001.1, SME2.5_00028.1_G00008.1
[UTP and CTP de novo biosynthesis]
7. ATP + UMP => ADP + UDP (EC 2.7.4.22, 2.7.4.14; RXN-12002)
   enzyme: UMP kinase, encoded by SME2.5_00162.1_G00003.1, SME2.5_00446.1_G00010.1, SME2.5_00822.1_G00002.1, SME2.5_07288.1_G00002.1, SME2.5_07670.1_G00002.1
8. ATP + UDP => ADP + UTP (EC 2.7.4.6; UDPKIN-RXN)
   no enzyme is linked to this step in the database
9. ATP + UTP + L-glutamine + H2O => 2 H+ + ADP + phosphate + CTP + L-glutamate (EC 6.3.4.2; CTPSYN-RXN)
   enzyme: CTP synthetase, encoded by SME2.5_01980.1_G00004.1, SME2.5_09092.1_G00002.1, SME2.5_01570.1_G00006.1, SME2.5_00027.1_G00020.1

Genes (22): SME2.5_00411.1_G00012.1, SME2.5_00019.1_G00025.1, SME2.5_00036.1_G00006.1, SME2.5_01224.1_G00005.1, SME2.5_01789.1_G00004.1, SME2.5_16488.1_G00001.1, SME2.5_03875.1_G00006.1, SME2.5_05511.1_G00003.1, SME2.5_06552.1_G00002.1, SME2.5_13120.1_G00001.1, SME2.5_23989.1_G00001.1, SME2.5_09582.1_G00001.1, SME2.5_00028.1_G00008.1, SME2.5_00162.1_G00003.1, SME2.5_00446.1_G00010.1, SME2.5_00822.1_G00002.1, SME2.5_07288.1_G00002.1, SME2.5_07670.1_G00002.1, SME2.5_01980.1_G00004.1, SME2.5_09092.1_G00002.1, SME2.5_01570.1_G00006.1, SME2.5_00027.1_G00020.1

Identifier: PWY0-162
Synonyms: pyrimidine biosynthesis
Pathway class: Pyrimidine Ribonucleotide De Novo Biosynthesis
Part of: superpathway of pyrimidine deoxyribonucleotides de novo biosynthesis
Sub-pathways: UTP and CTP de novo biosynthesis; UMP biosynthesis I
Linked pathways: L-glutamine -> L-glutamine biosynthesis I; L-aspartate -> L-aspartate biosynthesis; CTP -> UTP and CTP dephosphorylation I -> pyrimidine deoxyribonucleotides de novo biosynthesis I
Evidence in the reference record: computational

Summary (from the reference record of this pathway):
General Background Pyrimidine and purine nucleoside triphosphates are the activated precursors of DNA and RNA. The pyrimidine deoxyribonucleoside triphosphates dCTP and dTTP are incorporated into DNA while the ribonucleoside triphosphates CTP and UTP are incorporated into RNA. In addition, their diphosphates form activated derivatives of other molecules, such as UDP-α-D-glucose, CMP-3-deoxy-β-D-manno-octulosonate and dTDP-α-D-fucopyranose, for use in biosynthesis of polysaccharides, glycoproteins and phospholipids [PMID 9576794, 12369616, 16024685, 16669783]. In addition to de novo biosynthesis, salvage pathways reutilize exogenous free bases and nucleosides and some of the resulting pyrimidine nucleotides can enter the de novo biosynthesis pathways (see pyrimidine ribonucleosides salvage I, pyrimidine nucleobases salvage I and pyrimidine deoxyribonucleosides salvage). The de novo biosynthetic pathways consume relatively large amounts of high energy phosphate and reducing power, and thus organisms prefer to use salvage pathways when possible. However, the de novo biosynthetic pathways are necessary when exogenous precursors are limiting. In order to conserve resources, the de novo pathways are regulated both by allosteric enzymes and at the gene expression level. These essential, evolutionarily conserved biosynthetic and salvage pathways are found in both prokaryotes and eukaryotes. The pyrimidine nucleotide de novo biosynthetic pathway derives in part from the central metabolic precursors oxaloacetate and D-ribose 5-phosphate. L-aspartate, a precursor of pyrimidine ribonucleotides, is derived from oxaloacetate, which is generated in the TCA cycle. About This Pathway The de novo biosynthesis of UMP appears to be one of the most ancient biochemical pathways as it is evolutionary conserved in all species. The pathway converts hydrogencarbonate, L-glutamine, L-aspartate and 5-phospho-α-D-ribose 1-diphosphate (PRPP) to UMP (UMP), a pyrimidine nucleotide that can be subsequently converted to all other pyrimidine nucleotides. The enzyme UMP kinase catalyzes the phosphorylation of UMP to form UDP. The eukaryotic enzyme also catalyzes the phosphorylation of CMP to CDP, and was thus named UMP/CMP kinase [PMID 15604701]. The penultimate enzyme in this pathway, nucleoside diphosphate kinase (NDK), catalyzes a reaction in which the terminal phosphate of a nucleoside triphosphate is transferred to a nucleoside diphosphate - in this case, the transfer of a phosphate from the purine ATP to the pyrimidine UDP, forming UTP. The enzyme has a broad substrate specificity, and is involved in the biosynthesis of several nucleoside-triphosphates, including formation of CTP from CDP. Interconversion between thymidine and cytidine nucleotides is possible only at the level of nucleoside triphosphates, by the glutamine (or ammonia)-dependent enzyme CTP synthase.
